# SapurV1A.0018s0320 targets

Organism: Salix purpurea
Source: PlantRegMap
Method: promoter motif matches that lie in conserved elements or pass the FunTFBS conservation filter

Targets with a functional binding site (FunTFBS) (14):
SapurV1A.0015s0540, SapurV1A.0057s0540, SapurV1A.0118s0300, SapurV1A.0132s0340, SapurV1A.0421s0010, SapurV1A.0444s0110, SapurV1A.0464s0120, SapurV1A.0609s0120, SapurV1A.0724s0130, SapurV1A.0815s0080, SapurV1A.0840s0070, SapurV1A.1340s0010, SapurV1A.2025s0010, SapurV1A.2523s0030

Targets with a motif in a conserved element (131):
SapurV1A.0002s0680, SapurV1A.0006s0510, SapurV1A.0010s0670, SapurV1A.0010s1190, SapurV1A.0013s0550, SapurV1A.0015s0350, SapurV1A.0015s0790, SapurV1A.0017s0770, SapurV1A.0018s0830, SapurV1A.0021s0980, SapurV1A.0024s0810, SapurV1A.0025s0910, SapurV1A.0032s0050, SapurV1A.0033s0180, SapurV1A.0035s0580, SapurV1A.0041s0800, SapurV1A.0042s0070, SapurV1A.0043s0360, SapurV1A.0043s0410, SapurV1A.0044s0100, SapurV1A.0045s0430, SapurV1A.0053s0090, SapurV1A.0053s0670, SapurV1A.0061s0720, SapurV1A.0071s0270,
SapurV1A.0075s0040, SapurV1A.0076s0600, SapurV1A.0083s0020, SapurV1A.0089s0320, SapurV1A.0092s0110, SapurV1A.0092s0370, SapurV1A.0094s0120, SapurV1A.0099s0370, SapurV1A.0109s0200, SapurV1A.0110s0440, SapurV1A.0119s0140, SapurV1A.0125s0130, SapurV1A.0135s0130, SapurV1A.0136s0070, SapurV1A.0137s0170, SapurV1A.0154s0350, SapurV1A.0176s0390, SapurV1A.0184s0040, SapurV1A.0188s0500, SapurV1A.0198s0420, SapurV1A.0205s0240, SapurV1A.0214s0060, SapurV1A.0219s0370, SapurV1A.0222s0420, SapurV1A.0226s0270,
SapurV1A.0233s0120, SapurV1A.0258s0130, SapurV1A.0260s0050, SapurV1A.0260s0180, SapurV1A.0262s0370, SapurV1A.0267s0110, SapurV1A.0267s0120, SapurV1A.0268s0340, SapurV1A.0279s0130, SapurV1A.0283s0050, SapurV1A.0295s0020, SapurV1A.0321s0230, SapurV1A.0334s0040, SapurV1A.0336s0060, SapurV1A.0357s0080, SapurV1A.0369s0210, SapurV1A.0374s0070, SapurV1A.0374s0240, SapurV1A.0377s0040, SapurV1A.0381s0050, SapurV1A.0395s0020, SapurV1A.0406s0090, SapurV1A.0418s0030, SapurV1A.0433s0190, SapurV1A.0456s0110,
SapurV1A.0456s0290, SapurV1A.0473s0200, SapurV1A.0536s0040, SapurV1A.0637s0090, SapurV1A.0640s0030, SapurV1A.0645s0180, SapurV1A.0650s0080, SapurV1A.0651s0020, SapurV1A.0651s0040, SapurV1A.0652s0060, SapurV1A.0655s0040, SapurV1A.0673s0140, SapurV1A.0718s0080, SapurV1A.0740s0110, SapurV1A.0753s0080, SapurV1A.0757s0140, SapurV1A.0807s0040, SapurV1A.0822s0140, SapurV1A.0829s0130, SapurV1A.0834s0070, SapurV1A.0845s0160, SapurV1A.0870s0030, SapurV1A.0870s0140, SapurV1A.0924s0150, SapurV1A.0937s0050,
SapurV1A.0974s0060, SapurV1A.0988s0040, SapurV1A.1043s0010, SapurV1A.1060s0080, SapurV1A.1061s0020, SapurV1A.1069s0020, SapurV1A.1125s0050, SapurV1A.1134s0010, SapurV1A.1150s0070, SapurV1A.1171s0140, SapurV1A.1194s0060, SapurV1A.1211s0030, SapurV1A.1232s0080, SapurV1A.1243s0090, SapurV1A.1286s0070, SapurV1A.1356s0140, SapurV1A.1464s0020, SapurV1A.1507s0010, SapurV1A.1532s0010, SapurV1A.1598s0020, SapurV1A.1851s0020, SapurV1A.1954s0030, SapurV1A.2469s0010, SapurV1A.2723s0030, SapurV1A.2771s0020,
SapurV1A.2945s0010, SapurV1A.3066s0020, SapurV1A.3081s0020, SapurV1A.3099s0010, SapurV1A.3357s0040, SapurV1A.3839s0010
